EMBL GEMs Reichenbachiella agariperforans DSM 26134: Valine, leucine and isoleucine degradation
Organism: Reichenbachiella agariperforans DSM 26134
5 reactions and 3 genes.
The model file names no subsystems; reactions are grouped by the subsystem or pathway that their identifiers have in BiGG, VMH, KEGG or MetaCyc, so a group may be only a fragment of its pathway.

1. 3-hydroxyacyl-CoA dehydratase (3-hydroxyisobutyryl-CoA) (mitochondria), EC 4.2.1.17
   H2O + 2-Methylprop-2-enoyl-CoA => (S)-3-Hydroxyisobutyryl-CoA  (cytosol)

2. 2 Methylprop 2 enoyl CoA  2 Methylbut 2 enoyl CoA, EC 4.2.1.17
   H2O + Trans-2-Methylbut-2-enoyl-CoA <=> (S)-3-Hydroxy-2-methylbutyryl-CoA  (cytosol)
   Genes: WP_084190340.1

3. 3 hydroxyacyl CoA dehydrogenase  2 Methylacetoacetyl CoA, EC 1.1.1.35
   NAD+ + (S)-3-Hydroxy-2-methylbutyryl-CoA <=> H+ + NADH + 2-Methyl-3-acetoacetyl-CoA  (cytosol)
   Genes: WP_073121654.1

4. 2-Methylacetyl-CoA thiolase, EC 2.3.1.9
   CoA + 2-Methyl-3-acetoacetyl-CoA => Acetyl-CoA + Propanoyl-CoA  (cytosol)
   Genes: WP_073121658.1

5. 2-oxoisovalerate dehydrogenase (acylating; 3-methyl-2-oxopentanoate), EC 1.2.1.25
   (S)-3-Methyl-2-oxopentanoate + CoA + NAD+ => CO2 + NADH + 2-Methylbutanoyl-CoA  (cytosol)